EMBL GEMs Mycobacterium parmense DSM 44553: Exchange and demand reactions
Organism: Mycobacterium parmense DSM 44553
138 reactions.

Boundary reactions, extracellular space, both ways: D-Glucose; H2O; H+; 2-Phosphoglycolate; L-Leucine; 3 Hydroxyphenylacetic acid; L-alanine-D-glutamate-meso-2,6-diaminoheptanedioate; 4-Hydroxybenzoate; L-Alanine; Chloride; L-alanine-D-glutamate-meso-2,6-diaminoheptanedioate-D-alanine; L-Arabinose; Acetoacetate; Acetaldehyde; Acetate; Choline; N-Acetylneuraminate; Phosphate; Acetyl-cystine-bimane; Ammonium; Acetamide; D-Alanyl-D-alanine; L-Asparagine; D-Alanine; Glycine; L-Arginine; Cys-Gly; Maltose; N-Acetyl-D-glucosamine(anhydrous)N-Acetylmuramic acid; D Arabinose; Fe3+; L-Lysine; Ornithine; L-Phenylalanine; Arsenite; Arsenate; Potassium; L-Proline; Beta-Alanine; Methanol; Bimane; Butanesulfonate; Butanesulfonate; Butyrate (n-C4:0); Benzoate; Calcium; Cellulose (n=6 repeating units); Choline sulfate; Citrate; Magnesium; Mn2+; Co2+; Zinc; Formate; Oxalate; CMP; CO2; L-Carnitine; Cu2+; Cu+; Cyanate; O2; Diacetyl; Decanoate (n-C10:0); 2-Dehydro-3-deoxy-D-gluconate; D-Lactate; DTMP; D-Galacturonate; Ethanolamine; Ethanesulfonate; Ethanesulfonate; Ethanol; H2; Fe2+; Enterochelin; Fe-enterobactin; D-Galactose; D-Glucarate; D-Glucuronate; Beta-1,3/1,4-glucan (Barley, n=6, Glc beta1->3,4 Glc); Beta-1,3/1,4-glucan (Barley, n=4, Glc beta1->3,4 Glc); Glycine betaine; Glycerol; Guanine; Hydrogen sulfide; 3-hydroxycinnamic acid; Protoheme; Hexanesulfonate; L-Histidine; 4-Hydroxyphenylacetate; 3-(3-hydroxy-phenyl)propionate; Hypoxanthine; Taurine; L-Isoleucine; Myo-Inositol; Isethionic acid; Isethionate; Lactose; L-Lactate; Laminaribiose; Maltoheptaose; Molybdate; Undecaprenyl-diphospho-N-acetylmuramoyl-(N-acetylglucosamine)-L-ala-D-glu-meso-2,6-diaminopimeloyl-D-ala-D-ala; Undecaprenyl diphosphate; Methanesulfonate; Nitrite; Nitrate; Nitric oxide; Undecaprenyl diphosphate galactose-rhamnose-mannose-abequose-acetyl; Octanoate (n-C8:0); Phenylacetic acid; Phthiocerol dimycocerosate A (Mtb); Propionate (n-C3:0); Pyridoxamine; Pyruvate; Sulfate; L-Tryptophan; L-Tyrosine; L-Valine; Spermidine; D-Ribose; Salmochelin-S4-Fe-III; Salmochelin-S4; Shikimate; Sulfur; Sulfoacetate; Sulfoacetate; Toluene; Trehalose; Thiosulfate; Undecaprenyl phosphate; Vanillate; Xylotriose; D-Xylose; Xylobiose.

Boundary reactions, cytosol, leaves the system: 4-Hydroxy-benzyl alcohol; Bis-molybdopterin guanine dinucleotide; Siroheme.